# Valine, leucine and isoleucine biosynthesis - Pseudomonas cremoricolorata
KEGG pathway psw00290
Organism: Pseudomonas cremoricolorata (Prokaryotes > Bacteria > other Gammaproteobacteria > Pseudomonas)
Derived from the reference map by orthology, which does not show that the pathway is active here.
Class: Metabolism > Amino acid metabolism

[Valine/isoleucine biosynthesis, pyruvate => valine / 2-oxobutanoate => isoleucine (module M00019, complete in this genome)]
Step 1: Pyruvate => (S)-2-Acetolactate. (S)-2-Acetolactate + CO2 <=> 2 Pyruvate (R00226, EC 2.2.1.6). Catalysed by acetolactate synthase I/II/III large subunit: LK03_00430, LK03_20530, LK03_02435; acetolactate synthase I/III small subunit: ilvH (LK03_02430).
Step 2: (S)-2-Acetolactate <=> 3-Hydroxy-3-methyl-2-oxobutanoic acid (R05071, EC 1.1.1.86). Catalysed by ketol-acid reductoisomerase: LK03_02425.
Step 3: 3-Hydroxy-3-methyl-2-oxobutanoic acid <=> (R)-2,3-Dihydroxy-3-methylbutanoate. (R)-2,3-Dihydroxy-3-methylbutanoate + NADP+ <=> 3-Hydroxy-3-methyl-2-oxobutanoic acid + NADPH + H+ (R04440, EC 1.1.1.86). Catalysed by ketol-acid reductoisomerase: LK03_02425.
  Alternative to steps 2-3: (S)-2-Acetolactate => (R)-2,3-Dihydroxy-3-methylbutanoate. (R)-2,3-Dihydroxy-3-methylbutanoate + NADP+ <=> (S)-2-Acetolactate + NADPH + H+ (R04439, EC 1.1.1.86). Catalysed by ketol-acid reductoisomerase: LK03_02425.
Step 4: (R)-2,3-Dihydroxy-3-methylbutanoate => 3-Methyl-2-oxobutanoic acid. (R)-2,3-Dihydroxy-3-methylbutanoate <=> 3-Methyl-2-oxobutanoic acid + H2O (R04441, EC 4.2.1.9). Catalysed by dihydroxy-acid dehydratase: LK03_04540.
Step 5: 3-Methyl-2-oxobutanoic acid => L-Valine. L-Valine + 2-Oxoglutarate <=> 3-Methyl-2-oxobutanoic acid + L-Glutamate (R01214, EC 2.6.1.42). Catalysed by branched-chain amino acid aminotransferase: LK03_16605.
Step 6: New starting compound: 2-Oxobutanoate => (S)-2-Aceto-2-hydroxybutanoate. Pyruvate + 2-Oxobutanoate <=> (S)-2-Aceto-2-hydroxybutanoate + CO2 (R08648, EC 2.2.1.6). Catalysed by acetolactate synthase I/II/III large subunit: LK03_00430, LK03_20530, LK03_02435; acetolactate synthase I/III small subunit: ilvH.
Step 7: (S)-2-Aceto-2-hydroxybutanoate <=> (R)-3-Hydroxy-3-methyl-2-oxopentanoate (R05069, EC 1.1.1.86). Catalysed by ketol-acid reductoisomerase: LK03_02425.
Step 8: (R)-3-Hydroxy-3-methyl-2-oxopentanoate <=> (R)-2,3-Dihydroxy-3-methylpentanoate. (R)-2,3-Dihydroxy-3-methylpentanoate + NADP+ <=> (R)-3-Hydroxy-3-methyl-2-oxopentanoate + NADPH + H+ (R05068, EC 1.1.1.86). Catalysed by ketol-acid reductoisomerase: LK03_02425.
Step 9: (R)-2,3-Dihydroxy-3-methylpentanoate => (S)-3-Methyl-2-oxopentanoic acid. (R)-2,3-Dihydroxy-3-methylpentanoate <=> (S)-3-Methyl-2-oxopentanoic acid + H2O (R05070, EC 4.2.1.9). Catalysed by dihydroxy-acid dehydratase: LK03_04540.
Step 10: (S)-3-Methyl-2-oxopentanoic acid => L-Isoleucine. L-Isoleucine + 2-Oxoglutarate <=> (S)-3-Methyl-2-oxopentanoic acid + L-Glutamate (R02199, EC 2.6.1.42). Catalysed by branched-chain amino acid aminotransferase: LK03_16605.

[Leucine biosynthesis, 2-oxoisovalerate => 2-oxoisocaproate (module M00432, complete in this genome)]
Step 1: 3-Methyl-2-oxobutanoic acid + Acetyl-CoA => alpha-Isopropylmalate. alpha-Isopropylmalate + CoA <=> Acetyl-CoA + 3-Methyl-2-oxobutanoic acid + H2O (R01213, EC 2.3.3.13). Catalysed by 2-isopropylmalate synthase: LK03_10420.
Step 2: alpha-Isopropylmalate <=> (2R,3S)-3-Isopropylmalate. alpha-Isopropylmalate <=> 2-Isopropylmaleate + H2O (R03968, EC 4.2.1.33). Catalysed by 3-isopropylmalate/(R)-2-methylmalate dehydratase large subunit: LK03_20785; 3-isopropylmalate/(R)-2-methylmalate dehydratase small subunit: LK03_20780. Then: (2R,3S)-3-Isopropylmalate <=> 2-Isopropylmaleate + H2O (R04001, EC 4.2.1.33). Catalysed by 3-isopropylmalate/(R)-2-methylmalate dehydratase large subunit: LK03_20785; 3-isopropylmalate/(R)-2-methylmalate dehydratase small subunit: LK03_20780.
Step 3: (2R,3S)-3-Isopropylmalate => 4-Methyl-2-oxopentanoate. (2R,3S)-3-Isopropylmalate + NAD+ <=> (2S)-2-Isopropyl-3-oxosuccinate + NADH + H+ (R04426, EC 1.1.1.85). Catalysed by 3-isopropylmalate dehydrogenase: LK03_20770. Then: 4-Methyl-2-oxopentanoate + CO2 <=> (2S)-2-Isopropyl-3-oxosuccinate (R01652). Non-enzymatic.

[Isoleucine biosynthesis, pyruvate => 2-oxobutanoate (module M00535, partly present)]
Step 1: Pyruvate => (R)-2-Methylmalate. Reaction R07399. No gene is listed for this step.
Step 2: (R)-2-Methylmalate => 2-Methylmaleate. (R)-2-Methylmalate <=> 2-Methylmaleate + H2O (R03896, EC 4.2.1.35). Catalysed by 3-isopropylmalate/(R)-2-methylmalate dehydratase large subunit: LK03_20785; 3-isopropylmalate/(R)-2-methylmalate dehydratase small subunit: LK03_20780.
Step 3: 2-Methylmaleate => D-erythro-3-Methylmalate. 2-Methylmaleate + H2O <=> D-erythro-3-Methylmalate (R03898, EC 4.2.1.35). Catalysed by 3-isopropylmalate/(R)-2-methylmalate dehydratase large subunit: LK03_20785; 3-isopropylmalate/(R)-2-methylmalate dehydratase small subunit: LK03_20780.
Step 4: D-erythro-3-Methylmalate => 2-Oxobutanoate. 2-Oxobutanoate + CO2 + NADH + H+ <=> D-erythro-3-Methylmalate + NAD+ (R00994, EC 1.1.1.85). Catalysed by 3-isopropylmalate dehydrogenase: LK03_20770.

[Further reactions]
  L-Threonine => 2-Oxobutanoate. L-Threonine <=> 2-Oxobutanoate + Ammonia (R00996, EC 4.3.1.19). Catalysed by threonine dehydratase: LK03_04890; L-serine/L-threonine ammonia-lyase: LK03_17360.
  3-Methyl-2-oxobutanoic acid <=> L-Valine. L-Valine + Pyruvate <=> 3-Methyl-2-oxobutanoic acid + L-Alanine (R01215, EC 2.6.1.66). Catalysed by alanine-synthesizing transaminase: LK03_21175.
  3-Methyl-2-oxobutanoic acid => L-Valine. L-Valine + H2O + NAD+ <=> 3-Methyl-2-oxobutanoic acid + Ammonia + NADH + H+ (R01434, EC 1.4.1.9). Catalysed by leucine dehydrogenase: LK03_09760.
  (S)-3-Methyl-2-oxopentanoic acid => L-Isoleucine. L-Isoleucine + NAD+ + H2O <=> (S)-3-Methyl-2-oxopentanoic acid + Ammonia + NADH + H+ (R02196, EC 1.4.1.9). Catalysed by leucine dehydrogenase: LK03_09760.
  L-Leucine <=> 4-Methyl-2-oxopentanoate. L-Leucine + H2O + NAD+ <=> 4-Methyl-2-oxopentanoate + Ammonia + NADH + H+ (R01088, EC 1.4.1.9). Catalysed by leucine dehydrogenase: LK03_09760.
  L-Leucine <=> 4-Methyl-2-oxopentanoate. L-Leucine + 2-Oxoglutarate <=> 4-Methyl-2-oxopentanoate + L-Glutamate (R01090, EC 2.6.1.42). Catalysed by branched-chain amino acid aminotransferase: LK03_16605.

[Compounds on the reference map, across all species]
Pyruvate; Acetyl-CoA; 2-Oxobutanoate; L-Leucine; 3-Methyl-2-oxobutanoic acid; L-Valine; L-Threonine; 4-Methyl-2-oxopentanoate; L-Isoleucine; (S)-3-Methyl-2-oxopentanoic acid; 2-Methylmaleate; alpha-Isopropylmalate; (R)-2-Methylmalate; 2-Isopropylmaleate; 3-Hydroxy-3-methyl-2-oxobutanoic acid; (2S)-2-Isopropyl-3-oxosuccinate; (R)-2,3-Dihydroxy-3-methylbutanoate; (2R,3S)-3-Isopropylmalate; (S)-2-Aceto-2-hydroxybutanoate; (R)-2,3-Dihydroxy-3-methylpentanoate; (S)-2-Acetolactate; D-erythro-3-Methylmalate; (R)-3-Hydroxy-3-methyl-2-oxopentanoate

[Modules complete in this genome]
  Valine/isoleucine biosynthesis, pyruvate => valine / 2-oxobutanoate => isoleucine (M00019)
  Isoleucine biosynthesis, threonine => 2-oxobutanoate => isoleucine (M00570)
  Leucine biosynthesis, 2-oxoisovalerate => 2-oxoisocaproate (M00432)

[Related pathways]
  Glycine, serine and threonine metabolism; Valine, leucine and isoleucine degradation; Pyruvate metabolism
